L-phenylalanine biosynthesis in Cereibacter changlensis JA139

Class: Amino-acid biosynthesis. Proteins placed by automatic annotation (unreviewed entries).

Sub-pathway: phenylpyruvate from prephenate
Step 1 of 1: prephenate dehydratase (EC 4.2.1.51). Genes: C5F48_06545 (A0A2T4JXF5)
  prephenate + H(+) = 3-phenylpyruvate + CO2 + H2O [RHEA:21648]
